Target: Brd7
Organism: Rattus norvegicus (translated from human by orthology)
Evidence: text mining, prediction, high-throughput screens or automatic expansion of pathway diagrams; not curated as such by hand
Identifier: A0A0G2JTM7

Text-mined or predicted regulation:
- A0A0G2JSI8 induces transcription of Brd7 [ExTRI, GEREDB; PMID 19909775]
- Transcription factors without a cited paper, each regulates transcription of Brd7: A0A8I5ZMQ8 [ARACNe-GTEx, PAZAR, DoRothEA confidence D]; E2f4, Egr1, Fos, Gata2, Gata3, Hnf4a, Tfap2c, Zfp263 [PAZAR, DoRothEA confidence D]; Ets1 [JASPAR, PAZAR, DoRothEA confidence C]